Carbohydrate-active enzymes of one genome, by CAZy family (locus or protein name [GenBank protein]).
Glycoside Hydrolases (GH) in 35 proteins; GlycosylTransferases (GT) in 40 proteins; Polysaccharide Lyases (PL) in 2 proteins; Carbohydrate Esterases (CE) in 4 proteins; Auxiliary Activitys (AA) in 1 proteins; Carbohydrate-Binding Modules (CBM) in 8 proteins

GH3 (2): OQ460_08670 (NagZ) [XLY94929.1]; OQ460_18890 (BglX) [XLY92200.1]
GH13 (4): OQ460_12740 [XLY91089.1]; OQ460_12795 [XLY91100.1]; OQ460_12790 (TreS) [XLY91099.1]; OQ460_19920 (TreC) [XLY92393.1]
GH15 (1): OQ460_10230 [XLY95211.1]
GH17 (1): OQ460_17570 [XLY95718.1]
GH17+GT2 (1): OQ460_19495 [XLY92310.1]
GH18+CBM12 (1): OQ460_13725 [XLY91273.1]
GH19 (3): OQ460_06160 [XLY94463.1]; OQ460_04565 [XLY94170.1]; OQ460_16995 [XLY91845.1]
GH23 (4): OQ460_08605 [XLY94916.1]; OQ460_19900 (MltF) [XLY92389.1]; OQ460_09560 [XLY95087.1]; OQ460_08290 [XLY94858.1]
GH23+CBM50 (1): OQ460_11540 [XLY95456.1]
GH28 (1): OQ460_12185 [XLY95571.1]
GH32 (1): OQ460_14195 [XLY95686.1]
GH39 (1): OQ460_10165 [XLY95198.1]
GH50 (1): OQ460_19205 [XLY92258.1]
GH73 (1): OQ460_17940 (FlgJ) [XLY92023.1]
GH77 (1): OQ460_12735 (MalQ) [XLY91088.1]
GH102 (1): OQ460_23730 [XLY93102.1]
GH103 (2): OQ460_22175 (MltB) [XLY92812.1]; OQ460_22140 [XLY92807.1]
GH186 (3): OQ460_02735 [XLY93830.1]; OQ460_19690 [XLY92348.1]; OQ460_13550 [XLY95678.1]
GHnc (1): OQ460_17350 [XLY91910.1]
GT1 (1): OQ460_13390 [XLY91210.2]
GT2 (9): OQ460_01625 (PgaC) [XLY93626.1]; OQ460_03200 [XLY93918.1]; OQ460_09420 [XLY95063.1]; OQ460_12770 [XLY91095.1]; OQ460_03015 [XLY93881.1]; OQ460_09440 [XLY95067.1]; OQ460_10185 [XLY95202.1]; OQ460_12645 (ArnC) [XLY91070.1]; OQ460_20605 (Alg8) [XLY92527.1]
GT4 (11): OQ460_08535 [XLY94903.1]; OQ460_17335 [XLY91907.1]; OQ460_05480 [XLY94335.1]; OQ460_08555 [XLY94907.1]; OQ460_03150 [XLY93908.1]; OQ460_09455 [XLY95070.1]; OQ460_03195 [XLY93917.1]; OQ460_08540 [XLY94904.1]; OQ460_10170 [XLY95199.1]; OQ460_10155 [XLY95196.1]; OQ460_10160 [XLY95197.1]
GT5 (1): OQ460_12725 (GlgA) [XLY91086.1]
GT9 (2): OQ460_03140 (WaaF) [XLY93906.1]; OQ460_03145 (WaaC) [XLY93907.1]
GT19 (1): OQ460_19380 (LpxB) [XLY92288.1]
GT28 (1): OQ460_20805 (MurG) [XLY92565.1]
GT30 (1): OQ460_03250 (WaaA) [XLY93928.1]
GT35 (1): OQ460_02620 [XLY93807.1]
GT44 (1): OQ460_12090 [XLY95553.1]
GT51 (4): OQ460_24040 (MtgA) [XLY93162.1]; OQ460_04910 (MrcB) [XLY94234.1]; OQ460_02880 [XLY95584.1]; OQ460_03925 (PbpC) [XLY94052.1]
GT83 (1): OQ460_12660 (ArnT) [XLY91073.1]
GT104 (1): OQ460_09665 (EarP) [XLY95108.1]
GT119 (2): OQ460_20810 (FtsW) [XLY92566.1]; OQ460_22180 (RodA) [XLY95764.1]
GT121 (1): OQ460_03205 [XLY93919.1]
GTnc (1): OQ460_12870 [XLY91115.1]
PL5 (1): OQ460_20635 [XLY92531.1]
PL7 (1): OQ460_23660 [XLY93088.1]
CE4 (1): OQ460_09090 (PuuE) [XLY95000.1]
CE4+GH153 (1): OQ460_01620 (PgaB) [XLY93625.1]
CE9 (1): OQ460_19860 (NagA) [XLY92382.1]
CE11 (1): OQ460_20775 (LpxC) [XLY92559.1]
AA10 (1): OQ460_13730 [XLY91274.1]
CBM48+GH13 (3): OQ460_12730 (TreZ) [XLY91087.1]; OQ460_12750 (GlgX) [XLY91091.1]; OQ460_12785 (GlgB) [XLY91098.1]
CBM50 (3): OQ460_03385 [XLY93953.1]; OQ460_19295 [XLY95736.1]; OQ460_02180 (LysM) [XLY93724.1]

Name of this entry: Pseudomonas imrae 16FHM2.